Phosphatidylglycerol biosynthesis in Lactobacillus apis

Class: Phospholipid metabolism. Proteins placed by automatic annotation (unreviewed entries).

Sub-pathway: phosphatidylglycerol from CDP-diacylglycerol
Step 1 of 2: CDP-diacylglycerol--glycerol-3-phosphate 1-phosphatidyltransferase (EC 2.7.8.5). Genes: pgsA (JF72_04320, A0A0F4LRH4)
  a CDP-1,2-diacyl-sn-glycerol + sn-glycerol 3-phosphate = a 1,2-diacyl-sn-glycero-3-phospho-(1'-sn-glycero-3'-phosphate) + CMP + H(+) [RHEA:12593]
